# Carotenoid biosynthesis - Gimesia aquarii
KEGG pathway gaw00906
Organism: Gimesia aquarii (Prokaryotes > Bacteria > Planctomycetota > Gimesia)
Derived from the reference map by orthology, which does not show that the pathway is active here.
Only part of this genome's gene assignments is listed here.
Class: Metabolism > Metabolism of terpenoids and polyketides

Reactions:
* Geranylgeranyl diphosphate => Prephytoene diphosphate. 2 Geranylgeranyl diphosphate <=> Diphosphate + Prephytoene diphosphate (R02065, EC 2.5.1.32). Catalysed by 15-cis-phytoene synthase: crtB_1 (V144x_48700).
* Prephytoene diphosphate => 15-cis-Phytoene. Prephytoene diphosphate <=> Diphosphate + 15-cis-Phytoene (R04218, EC 2.5.1.32). Catalysed by 15-cis-phytoene synthase: crtB_1.
* Prephytoene diphosphate => 15-cis-Phytoene. Prephytoene diphosphate <=> all-trans-Phytoene + Diphosphate (R07270, EC 2.5.1.32). Catalysed by 15-cis-phytoene synthase: crtB_1.
